# Nucleotide metabolism > purines > extracellular ATP

Organism: Oryza sativa ssp. japonica
Source: MapMan bin assignment (PLAZA 5.0)

Nucleotide metabolism > purines > extracellular ATP > apyrase (APY) (2):
- LOC4332967 (probable apyrase 6)
- LOC4345665 (probable apyrase 6)

Nucleotide metabolism > purines > extracellular ATP > adenosine proton symporter (ENT3) (3):
- LOC4343573 (equilibrative nucleotide transporter 3)
- LOC4343574 (equilibrative nucleotide transporter 3)
- LOC4343575 (equilibrative nucleotide transporter 3-like)

Nucleotide metabolism > purines > extracellular ATP > nucleoside hydrolase (NSH3) (1):
LOC4338756

Nucleotide metabolism > purines > extracellular ATP > adenine uptake transporter (AZG) (2):
LOC4350385, LOC4338446

Identifier: 6.1.6
Parent bin: Nucleotide metabolism > purines
Child terms with annotated genes: Nucleotide metabolism > purines > extracellular ATP > apyrase (APY) (2); Nucleotide metabolism > purines > extracellular ATP > adenosine proton symporter (ENT3) (3); Nucleotide metabolism > purines > extracellular ATP > nucleoside hydrolase (NSH3) (1); Nucleotide metabolism > purines > extracellular ATP > adenine uptake transporter (AZG) (2)
